Ssr1
Organism: Mus musculus (translated from human by orthology)
Identifier: Q52PE3

Regulation collected from pathway and interaction resources:
Phosphorylation at Ser273 by Cdk1 [HPRD, PhosphoSite, phosphoELM]